Organism: Aegilops tauschii
Source: MapMan bin assignment (PLAZA 5.0)

Genes assigned to this bin (6):
AET7Gv21015200, AET2Gv20950100, AET6Gv20395400, AET4Gv20844000, AET7Gv21015100, AET2Gv20950200

MapMan bin: Solute transport > carrier-mediated transport > potassium/sodium cation transporter (HKT)
Identifier: 24.2.19
Parent bin: Solute transport > carrier-mediated transport
